Organism: Mycoavidus cysteinexigens B1EB, genome GCF_003966915.1 (Betaproteobacteria); 15 of 20 orthologous groups of one pathway present.

- PurF, Glutamine phosphoribosylpyrophosphate amidotransferase (COG0034; EC 2.4.2.14): MCB1EB_RS09490 (WP_026921333.1, 512 aa)
  5-phospho-beta-D-ribosylamine + L-glutamate + diphosphate = 5-phospho-alpha-D-ribose 1-diphosphate + L-glutamine + H2O
- PurD, Phosphoribosylamine-glycine ligase (COG0151; EC 6.3.4.13): MCB1EB_RS04820 (WP_045362534.1, 422 aa)
  5-phospho-beta-D-ribosylamine + glycine + ATP = N(1)-(5-phospho-beta-D-ribosyl)glycinamide + ADP + phosphate + H(+)
- PurN, Folate-dependent phosphoribosylglycinamide formyltransferase (COG0299; EC 2.1.2.2): MCB1EB_RS10380 (WP_045364526.1, 214 aa)
  N(1)-(5-phospho-beta-D-ribosyl)glycinamide + (6R)-10-formyltetrahydrofolate = N(2)-formyl-N(1)-(5-phospho-beta-D-ribosyl)glycinamide + (6S)-5,6,7,8-tetrahydrofolate + H(+)
- PurL1, Phosphoribosylformylglycinamidine (FGAM) synthase, synthetase domain (COG0046; EC 6.3.5.3): MCB1EB_RS06410 (WP_045362020.1, 1350 aa)
  N(2)-formyl-N(1)-(5-phospho-beta-D-ribosyl)glycinamide + L-glutamine + ATP + H2O = 2-formamido-N(1)-(5-O-phospho-beta-D-ribosyl)acetamidine + L-glutamate + ADP + phosphate + H(+)
- PurL2, Phosphoribosylformylglycinamidine (FGAM) synthase, glutamine amidotransferase domain (COG0047; EC 6.3.5.3): MCB1EB_RS06410 (WP_045362020.1, 1350 aa)
  N(2)-formyl-N(1)-(5-phospho-beta-D-ribosyl)glycinamide + L-glutamine + ATP + H2O = 2-formamido-N(1)-(5-O-phospho-beta-D-ribosyl)acetamidine + L-glutamate + ADP + phosphate + H(+)
- PurM, Phosphoribosylaminoimidazole (AIR) synthetase (COG0150; EC 6.3.3.1): MCB1EB_RS11115 (WP_045364235.1, 350 aa)
  2-formamido-N(1)-(5-O-phospho-beta-D-ribosyl)acetamidine + ATP = 5-amino-1-(5-phospho-beta-D-ribosyl)imidazole + ADP + phosphate + H(+)
- PurK, Phosphoribosylaminoimidazole carboxylase (NCAIR synthetase) (COG0026; EC 6.3.4.18): MCB1EB_RS10070 (WP_045364643.1, 402 aa)
  5-amino-1-(5-phospho-beta-D-ribosyl)imidazole + hydrogencarbonate + ATP = 5-carboxyamino-1-(5-phospho-D-ribosyl)imidazole + ADP + phosphate + 2 H(+)
- PurE, Phosphoribosylcarboxyaminoimidazole (NCAIR) mutase (COG0041; EC 5.4.99.18): MCB1EB_RS10075 (WP_045364640.1, 168 aa)
  5-carboxyamino-1-(5-phospho-D-ribosyl)imidazole + H(+) = 5-amino-1-(5-phospho-D-ribosyl)imidazole-4-carboxylate
- PurC, Phosphoribosylaminoimidazole-succinocarboxamide (SAICAR) synthase (COG0152; EC 6.3.2.6): MCB1EB_RS10080 (WP_045364637.1, 296 aa)
  5-amino-1-(5-phospho-D-ribosyl)imidazole-4-carboxylate + L-aspartate + ATP = (2S)-2-[5-amino-1-(5-phospho-beta-D-ribosyl)imidazole-4-carboxamido]succinate + ADP + phosphate + 2 H(+)
- PurB, Adenylosuccinate lyase (COG0015; EC 4.3.2.2): MCB1EB_RS10195 (WP_026921450.1, 465 aa)
  (1) N(6)-(1,2-dicarboxyethyl)-AMP = fumarate + AMP. (2) (2S)-2-[5-amino-1-(5-phospho-beta-D-ribosyl)imidazole-4-carboxamido]succinate = 5-amino-1-(5-phospho-beta-D-ribosyl)imidazole-4-carboxamide + fumarate
- PurH, Phosphoribosylaminoimidazolecarboxamide formyltransferase (AICAR transformylase) (COG0138; EC 2.1.2.3): MCB1EB_RS09935 (WP_045364682.1, 527 aa)
  (6R)-10-formyltetrahydrofolate + 5-amino-1-(5-phospho-beta-D-ribosyl)imidazole-4-carboxamide = 5-formamido-1-(5-phospho-D-ribosyl)imidazole-4-carboxamide + (6S)-5,6,7,8-tetrahydrofolate
- PurA, Adenylosuccinate synthase (COG0104; EC 6.3.4.4): MCB1EB_RS03825 (WP_045362866.1, 447 aa)
  IMP + L-aspartate + GTP = N(6)-(1,2-dicarboxyethyl)-AMP + GDP + phosphate + 2 H(+)
- GuaB, IMP dehydrogenase/GMP reductase (COG0516; EC 1.1.1.205): MCB1EB_RS04505 (WP_026920761.1, 486 aa)
  IMP + NAD(+) + H2O = XMP + NADH + H(+)
- GuaA1, GMP synthase, glutamine amidotransferase domain (COG0518; EC 6.3.5.2): MCB1EB_RS04510 (WP_045365697.1, 527 aa)
  XMP + L-glutamine + ATP + H2O = GMP + L-glutamate + AMP + diphosphate + 2 H(+)
- GuaA2, GMP synthase, PP-ATPase domain/subunit (COG0519; EC 6.3.5.2): MCB1EB_RS04510 (WP_045365697.1, 527 aa)
  XMP + L-glutamine + ATP + H2O = GMP + L-glutamate + AMP + diphosphate + 2 H(+)
Not found in this genome: PurT (COG0027), PurU (COG0788), PurS (COG1828), PurP (COG1759), PurO (COG3363)

Pathway or system: Purine biosynthesis.
